Purine synthesis in Leclercia adecarboxylata ATCC 23216 NBRC 102595
Subsystem of AGORA2 Leclercia adecarboxylata ATCC 23216 NBRC 102595, a genome-scale metabolic model of Leclercia adecarboxylata ATCC 23216 NBRC 102595, version 2.01. It holds 12 reactions and 11 genes.
Reactions are grouped by the subsystem they have in other AGORA2 strains.

- N6-(1,2-Dicarboxyethyl)-AMP <-> AMP + Fumarate in the cytoplasm. adenylsuccinate lyase (EC 4.3.2.2), encoded by GLAD_RS02875.
- (S)-2-[5-Amino-1-(5-phospho-D-ribosyl)imidazole-4-carboxamido]succinate <-> 5-Amino-1-(5-Phospho-D-ribosyl)imidazole-4-carboxamide + Fumarate in the cytoplasm. adenylosuccinate lyase (EC 4.3.2.2), encoded by GLAD_RS02875.
- 10-Formyltetrahydrofolate + 5-Amino-1-(5-Phospho-D-ribosyl)imidazole-4-carboxamide <-> 5-Formamido-1-(5-phospho-D-ribosyl)imidazole-4-carboxamide + 5,6,7,8-Tetrahydrofolate in the cytoplasm. Phosphoribosylaminoimidazolecarboxamide Formyltransferase (EC 2.1.2.3), encoded by GLAD_RS09855 and GLAD_RS09855.
- H2O + IMP <-> 5-Formamido-1-(5-phospho-D-ribosyl)imidazole-4-carboxamide in the cytoplasm. IMP Cyclohydrolase (EC 2.1.2.3, 3.5.4.10), encoded by GLAD_RS09855 and GLAD_RS09855.
- 5-amino-1-(5-phospho-D-ribosyl)imidazole + ATP + Bicarbonate -> 5-amino-1-(5-phospho-D-ribosyl)imidazole-4-carboxylate + ADP + H+ + phosphate in the cytoplasm. Phosphoribosylaminoimidazole carboxylase (EC 4.1.1.21), encoded by GLAD_RS05980 and GLAD_RS05985.
- 5-amino-1-(5-phospho-D-ribosyl)imidazole-4-carboxylate + L-aspartate + ATP -> (S)-2-[5-Amino-1-(5-phospho-D-ribosyl)imidazole-4-carboxamido]succinate + ADP + H+ + phosphate in the cytoplasm. phosphoribosylaminoimidazolesuccinocarboxamide synthase (EC 6.3.2.6), encoded by GLAD_RS17155.
- L-glutamine + H2O + 5-Phospho-alpha-D-ribose 1-diphosphate -> L-glutamate + Diphosphate + 5-Phospho-beta-D-ribosylamine in the cytoplasm. Glutamine Phosphoribosyldiphosphate Amidotransferase (EC 2.4.2.14), encoded by GLAD_RS17650.
- ATP + Glycine + 5-Phospho-beta-D-ribosylamine -> ADP + N1-(5-Phospho-D-ribosyl)glycinamide + H+ + phosphate in the cytoplasm. phosphoribosylglycinamide synthetase (EC 6.3.4.13), encoded by GLAD_RS09860.
- 10-Formyltetrahydrofolate + N1-(5-Phospho-D-ribosyl)glycinamide -> N2-Formyl-N1-(5-phospho-D-ribosyl)glycinamide + H+ + 5,6,7,8-Tetrahydrofolate in the cytoplasm. phosphoribosylglycinamide formyltransferase, irreversible (EC 2.1.2.2), encoded by GLAD_RS17090.
- ATP + N2-Formyl-N1-(5-phospho-D-ribosyl)glycinamide + L-glutamine + H2O -> ADP + 2-(Formamido)-N1-(5-phospho-D-ribosyl)acetamidine + L-glutamate + H+ + phosphate in the cytoplasm. Phosphoribosylformylglycinamidine Synthase (EC 6.3.5.3), encoded by unknown gene and GLAD_RS16810 and GLAD_RS16810.
- ATP + Formate + N1-(5-Phospho-D-ribosyl)glycinamide -> ADP + N2-Formyl-N1-(5-phospho-D-ribosyl)glycinamide + H+ + phosphate in the cytoplasm. GAR transformylase-T (EC 2.1.2.-), encoded by GLAD_RS19780.
- ATP + Inosine -> ADP + H+ + IMP in the cytoplasm. Insosine Kinase (EC 2.7.1.73), encoded by GLAD_RS06080.

Genes: GLAD_RS02875, GLAD_RS09855, GLAD_RS05980, GLAD_RS05985, GLAD_RS17090, GLAD_RS19780, GLAD_RS17650, GLAD_RS06080, GLAD_RS09860, GLAD_RS17155, GLAD_RS16810